L-methionine biosynthesis via de novo pathway in Tenacibaculum maritimum NCIMB 2154

Class: Amino-acid biosynthesis. Proteins placed by automatic annotation (unreviewed entries).

Sub-pathway: L-homocysteine from O-succinyl-L-homoserine
Step 1 of 1. Genes: metZ (MARIT_2602, A0A2H1EDD5)
  O-succinyl-L-homoserine + hydrogen sulfide = L-homocysteine + succinate [RHEA:27826]

Sub-pathway: L-homoserine from L-aspartate
Step 1 of 3: aspartate kinase (EC 2.7.2.4). Genes: lysC (MARIT_3174, A0A2H1EDP6), MARIT_3108 (A0A2H1EDZ3)
  L-aspartate + ATP = 4-phospho-L-aspartate + ADP [RHEA:23776]
Step 1 of 3: aspartate kinase (EC 2.7.2.4); homoserine dehydrogenase (EC 1.1.1.3). Genes: thrA (MARIT_1352, A0A2H1E9A0), metXL (MARIT_2601, A0A2H1EC33)
  L-aspartate + ATP = 4-phospho-L-aspartate + ADP [RHEA:23776]
  L-homoserine + NAD(+) = L-aspartate 4-semialdehyde + NADH + H(+) [RHEA:15757]
  L-homoserine + NADP(+) = L-aspartate 4-semialdehyde + NADPH + H(+) [RHEA:15761]
Step 2 of 3: aspartate-semialdehyde dehydrogenase (EC 1.2.1.11). Genes: asdA (MARIT_0135, A0A2H1E5Y1)
  L-aspartate 4-semialdehyde + phosphate + NADP(+) = 4-phospho-L-aspartate + NADPH + H(+) [RHEA:24284]

Sub-pathway: L-methionine from L-homocysteine (MetE route)
Step 1 of 1: 5-methyltetrahydropteroyltriglutamate--homocysteine S-methyltransferase (EC 2.1.1.14). Genes: metE (MARIT_2212, A0A2H1EC30)
  5-methyltetrahydropteroyltri-L-glutamate + L-homocysteine = tetrahydropteroyltri-L-glutamate + L-methionine [RHEA:21196]

Sub-pathway: L-methionine from L-homocysteine (MetH route)
Step 1 of 1: methionine synthase (EC 2.1.1.13). Genes: metHb (MARIT_2617, A0A2H1EC68)
  (6S)-5-methyl-5,6,7,8-tetrahydrofolate + L-homocysteine = (6S)-5,6,7,8-tetrahydrofolate + L-methionine [RHEA:11172]
